Clusters of the STRING functional association network
Organism: Helianthus annuus

Mostly uncharacterized, incl. DM13 domain, and 5S rDNA binding: A0A251RPS4, A0A251RXM5, A0A251S099, A0A251S265, A0A251S9X3, A0A251SCM9, A0A251SJ86, A0A251T209, ZW18, A0A251TF04, A0A251TUZ8, A0A251UMS0, A0A251UP58, A0A251UST4, A0A251V732, A0A251VEU4
Mixed, incl. DM13 domain, and 5S rDNA binding: A0A251RPS4, A0A251S099, A0A251S265, A0A251S9X3, A0A251SCM9, A0A251SJ86, A0A251TF04, A0A251TUZ8, A0A251UP58, A0A251UST4
Mixed, incl. DM13 domain, and 5S rDNA binding: A0A251RPS4, A0A251S265, A0A251S9X3, A0A251TF04, A0A251UST4
Mixed, incl. DM13 domain, and S-layer homology domain: A0A251RXM5, A0A251T209, ZW18, A0A251UMS0, A0A251V732, A0A251VEU4
Mixed, incl. Complex1_LYR-like, and Tapetum determinant 1: A0A251SNT6, A0A251TBT8, A0A251UJX9, A0A251V7Z8, A0A251VQH5
Mixed, incl. G protein-coupled receptor activity, and LanC-like protein, eukaryotic: GTG1, A0A251S4P4, GCL1, A0A251SQQ6, A0A251TDR0, A0A251TGH4, A0A251THI5, A0A251TZ35, A0A251UQ59, GCR2, A0A251UTG4, A0A251VHG1, A0A251VIW7
Mixed, incl. Predicted membrane protein, and BAT2 N-terminus: A0A251S4P4, A0A251TDR0, A0A251TGH4, A0A251THI5, A0A251TZ35, A0A251UTG4
LanC-like protein, eukaryotic, and Rhodopsin-like GPCR transmembrane domain: GTG1, GCL1, A0A251SQQ6, A0A251UQ59, GCR2
Sulfotransferase domain: A0A251TMN2, A0A251TZ28, A0A251VM87, A0A251VNE3, A0A251VPD1
Mostly uncharacterized, incl. Kelch motif, and Zinc finger, double-stranded RNA binding: A0A251RW28, A0A251RW37, A0A251RY00, A0A251SGJ1, UBC23, A0A251TIH1, A0A251TJ89, A0A251TL04, A0A251TWW2, A0A251TYB8, A0A251TZL4, A0A251UP99, A0A251US86, A0A251VF89, A0A251VKF7
Kelch motif, and Fucose metabolism: A0A251RY00, A0A251TZL4, A0A251US86, A0A251VF89, A0A251VKF7
Regulation of apoptotic process, and A Receptor for Ubiquitination Targets: A0A251RW28, A0A251TIH1, A0A251TJ89, A0A251TL04, A0A251TYB8
Mixed, incl. OTU-like cysteine protease, and Transcription corepressor activity: A0A251RNZ6, A0A251RZ08, A0A251RZ29, A0A251SD07, A0A251SFI5, A0A251SFZ7, A0A251SJH1, A0A251SJS0, A0A251SK37, A0A251SKQ3, A0A251SP39, A0A251SR99, A0A251ST99, A0A251SU89, A0A251SZ05, A0A251SZ78, A0A251TB76, A0A251TD70, A0A251TD72, A0A251TE97, A0A251TJ34, A0A251TLM4, A0A251TYY4, A0A251UAG7, A0A251UPB1, A0A251V543, A0A251V9J0, A0A251V9R8, UBP19, A0A251VJB7, A0A251VJT9, A0A251VLG3, A0A251VMK1, sks3, A0A251VQA6, A0A251VQQ6, A0A251VS23, A0A251VSQ5, A0A251VT49
OTU-like cysteine protease, and Transcription corepressor activity: A0A251RNZ6, A0A251RZ08, A0A251RZ29, A0A251SD07, A0A251SFZ7, A0A251SJH1, A0A251SJS0, A0A251SK37, A0A251SKQ3, A0A251SP39, A0A251SR99, A0A251ST99, A0A251SU89, A0A251SZ05, A0A251SZ78, A0A251TD70, A0A251TD72, A0A251TE97, A0A251UPB1, A0A251V543, A0A251V9J0, A0A251V9R8, UBP19, A0A251VJB7, A0A251VJT9, A0A251VLG3, A0A251VMK1, A0A251VQA6, A0A251VQQ6, A0A251VS23, A0A251VT49
Mixed, incl. ISG15 antiviral mechanism, and PABP, RNA recognition motif 2: A0A251RNZ7, A0A251RSV6, IF4E1, A0A251RXN8, PAB3, A0A251RZH9, A0A251S0W7, A0A251S161, IF4E1-2, LSP1, A0A251SH59, A0A251SL11, A0A251SY27, A0A251SZI1, eIFiso4G1, CSHC, A0A251T6Z5, A0A251TAQ6, A0A251TC01, A0A251TDG5, A0A251TLA0, A0A251TLQ3, A0A251TLT4, PAB8, A0A251TPY8, A0A251TQE9, A0A251TQN5, IF4A8, CID3, A0A251TSQ1, A0A251U0H6, A0A251U0N2, A0A251U194, AR791, PP1, A0A251UBG8, A0A251UL91, A0A251URN8, A0A251US54, A0A251UST8, PAB2, A0A251UYF2, IF4E1-3, A0A251V301, IF411, A0A251V8D9, A0A251V998, PP1-2, ISE1, A0A251VBI3, A0A251VC70, A0A251VEN1, A0A251VEU3, A0A251VGC5, A0A251VJG6, A0A251VN01, A0A251VNW3, A0A251VNX7, PAB7
OTU-like cysteine protease: A0A251RZ29, A0A251SD07, A0A251SFZ7, A0A251SJH1, A0A251SJS0, A0A251SK37, A0A251SKQ3, A0A251SP39, A0A251ST99, A0A251SZ78, A0A251TD72, A0A251VMK1, A0A251VT49
OTU-like cysteine protease, and Nodulin-like: A0A251RZ29, A0A251SD07, A0A251SJH1, A0A251SJS0, A0A251SP39, A0A251ST99, A0A251SZ78, A0A251TD72
Mixed, incl. ISG15 antiviral mechanism, and PABP, RNA recognition motif 2: A0A251RNZ7, A0A251RSV6, IF4E1, A0A251RXN8, PAB3, A0A251RZH9, A0A251S161, IF4E1-2, LSP1, A0A251SL11, A0A251SY27, eIFiso4G1, CSHC, A0A251T6Z5, A0A251TC01, A0A251TDG5, A0A251TLA0, A0A251TLQ3, A0A251TLT4, PAB8, A0A251TPY8, A0A251TQE9, A0A251TQN5, IF4A8, A0A251TSQ1, A0A251U0H6, A0A251U194, AR791, PP1, A0A251UBG8, A0A251UL91, A0A251URN8, A0A251US54, A0A251UST8, PAB2, IF4E1-3, A0A251V301, IF411, A0A251V8D9, A0A251V998, PP1-2, ISE1, A0A251VBI3, A0A251VEN1, A0A251VEU3, A0A251VGC5, A0A251VJG6, A0A251VN01, A0A251VNW3, A0A251VNX7, PAB7
Mixed, incl. ISG15 antiviral mechanism, and Initiation factor eIF-4 gamma, MA3: A0A251RNZ7, A0A251RSV6, IF4E1, A0A251RXN8, PAB3, A0A251RZH9, A0A251S161, IF4E1-2, LSP1, A0A251SL11, A0A251SY27, eIFiso4G1, CSHC, A0A251T6Z5, A0A251TDG5, A0A251TLA0, A0A251TLQ3, A0A251TLT4, PAB8, A0A251TPY8, A0A251TQE9, A0A251TQN5, IF4A8, A0A251TSQ1, A0A251U0H6, AR791, A0A251UBG8, A0A251UL91, A0A251URN8, A0A251US54, PAB2, IF4E1-3, IF411, A0A251V8D9, A0A251V998, ISE1, A0A251VBI3, A0A251VEN1, A0A251VEU3, A0A251VGC5, A0A251VJG6, A0A251VN01, A0A251VNW3, A0A251VNX7, PAB7
Mixed, incl. UDP-glucose transmembrane transporter activity, and Solute carrier family 35 member SLC35F1/F2/F6: A0A251RNZ6, A0A251RZ08, A0A251SU89, A0A251SZ05, A0A251TD70, A0A251UPB1, A0A251V9J0, A0A251V9R8, A0A251VJB7, A0A251VLG3, A0A251VQA6
Mixed, incl. UDP-glucose transmembrane transporter activity, and CRT-like, chloroquine-resistance transporter-like: A0A251RNZ6, A0A251SZ05, A0A251TD70, A0A251V9J0, A0A251V9R8, A0A251VLG3
Mixed, incl. ELM2 domain, and Solute carrier family 35 member SLC35F1/F2/F6: A0A251RZ08, A0A251SU89, A0A251UPB1, A0A251VJB7, A0A251VQA6
Carbohydrate-binding X8 domain-containing protein, plant, and Ascorbate oxidase homologue, first cupredoxin domain: A0A251SFI5, A0A251TB76, A0A251TLM4, A0A251TYY4, sks3, A0A251VSQ5
Mixed, incl. Transcription factor bHLH95-like, basic helix-loop-helix domain, and Lys48-specific deubiquitinase activity: A0A251RQF5, A0A251RZB7, A0A251RZY3, A0A251S3C3, A0A251SA07, A0A251SA39, A0A251SSK3, A0A251TEU5, A0A251TF95, A0A251TFP3, A0A251TLL4, VAL3, A0A251U7C8, A0A251U9I5, A0A251UHB1, A0A251UKQ3, B160, A0A251USV8, A0A251UY39, A0A251V8K5, A0A251VBT6, A0A251VJG1, A0A251VK47
Transcription factor bHLH95-like, basic helix-loop-helix domain, and Steryl acetyl hydrolase: A0A251RQF5, A0A251RZB7, A0A251RZY3, A0A251SA39, A0A251SSK3, A0A251U9I5, A0A251UKQ3, A0A251USV8, A0A251V8K5, A0A251VJG1, A0A251VK47
Mixed, incl. ISG15 antiviral mechanism, and PABP, RNA recognition motif 2: A0A251RNZ7, A0A251RSV6, IF4E1, PAB3, A0A251RZH9, A0A251S161, IF4E1-2, LSP1, A0A251SL11, A0A251SY27, eIFiso4G1, CSHC, A0A251T6Z5, A0A251TDG5, A0A251TLA0, A0A251TLQ3, A0A251TLT4, PAB8, A0A251TPY8, A0A251TQE9, A0A251TQN5, IF4A8, A0A251TSQ1, A0A251U0H6, A0A251UBG8, A0A251UL91, PAB2, IF4E1-3, IF411, A0A251V8D9, A0A251V998, ISE1, A0A251VBI3, A0A251VEN1, A0A251VGC5, A0A251VJG6, A0A251VNW3, A0A251VNX7, PAB7
Mixed, incl. Steryl acetyl hydrolase, and Transcription factor bHLH95-like, basic helix-loop-helix domain: A0A251RQF5, A0A251RZB7, A0A251RZY3, A0A251VJG1, A0A251VK47
Mixed, incl. Lys48-specific deubiquitinase activity, and Histone H3-K9 dimethylation: A0A251S3C3, A0A251SA07, A0A251TEU5, A0A251TF95, A0A251TFP3, VAL3, A0A251U7C8, A0A251UHB1, B160, A0A251UY39, A0A251VBT6
Histone H3-K9 dimethylation, and Deubiquitinating enzyme MINDY-3/4: A0A251SA07, A0A251TEU5, VAL3, B160, A0A251VBT6
Mixed, incl. Eukaryotic translation initiation factor 4F complex, and PABP, RNA recognition motif 2: A0A251RNZ7, A0A251RSV6, IF4E1, PAB3, A0A251RZH9, A0A251S161, IF4E1-2, LSP1, A0A251SL11, A0A251SY27, eIFiso4G1, A0A251T6Z5, A0A251TDG5, A0A251TLA0, A0A251TLT4, PAB8, A0A251TPY8, A0A251TQE9, A0A251TQN5, IF4A8, A0A251TSQ1, A0A251U0H6, A0A251UBG8, A0A251UL91, PAB2, IF4E1-3, IF411, A0A251V8D9, A0A251V998, A0A251VBI3, A0A251VGC5, A0A251VJG6, A0A251VNX7, PAB7
Mixed, incl. Protein of unknown function DUF3755, and Methyl-CpG-binding domain-containing protein 8: A0A251RMT3, A0A251RT67, A0A251RU02, A0A251RUB0, A0A251RWK4, A0A251RZY6, A0A251S2D9, A0A251S2F9, A0A251S2N6, A0A251S2U4, A0A251S3N5, A0A251S5L8, A0A251SLL4, A0A251SPK5, A0A251SS88, A0A251SVZ7, A0A251SZ48, A0A251SZP4, A0A251T7Q4, A0A251TAP9, A0A251TAQ2, A0A251TCR5, A0A251TDN9, A0A251TY60, A0A251TZ30, A0A251U1G9, A0A251U260, A0A251U3S7, A0A251U480, A0A251U676, A0A251U8K3, A0A251U8K7, A0A251U9J8, MEE60, A0A251UHC0, A0A251UL72, A0A251UM89, A0A251UMY3, A0A251UP68, A0A251UQ01, A0A251USE2, A0A251V011, A0A251V0Z0, A0A251V204, A0A251V3F5, A0A251V4W6, A0A251VC16, A0A251VCU3, A0A251VHQ1, A0A251VN28, A0A251VRX8
Mixed, incl. Protein of unknown function DUF3755, and B3 domain-containing protein At2g31720-like: A0A251RT67, A0A251RU02, A0A251RUB0, A0A251RWK4, A0A251S2D9, A0A251S2F9, A0A251S2N6, A0A251S2U4, A0A251S3N5, A0A251S5L8, A0A251SLL4, A0A251SPK5, A0A251SS88, A0A251SVZ7, A0A251SZ48, A0A251SZP4, A0A251T7Q4, A0A251TAQ2, A0A251TCR5, A0A251TDN9, A0A251TY60, A0A251TZ30, A0A251U1G9, A0A251U260, A0A251U3S7, A0A251U480, A0A251U676, A0A251U8K3, A0A251U8K7, A0A251U9J8, MEE60, A0A251UHC0, A0A251UL72, A0A251UM89, A0A251UMY3, A0A251UP68, A0A251UQ01, A0A251V011, A0A251V0Z0, A0A251V204, A0A251V3F5, A0A251V4W6, A0A251VC16, A0A251VCU3, A0A251VN28, A0A251VRX8
Mostly uncharacterized, incl. Protein of unknown function DUF3755, and B3 domain-containing protein At2g31720-like: A0A251RT67, A0A251RUB0, A0A251RWK4, A0A251S2D9, A0A251S2F9, A0A251S2U4, A0A251S3N5, A0A251S5L8, A0A251SPK5, A0A251SS88, A0A251SVZ7, A0A251SZ48, A0A251SZP4, A0A251T7Q4, A0A251TAQ2, A0A251TCR5, A0A251TDN9, A0A251TY60, A0A251TZ30, A0A251U260, A0A251U3S7, A0A251U480, A0A251U8K3, A0A251U8K7, A0A251U9J8, MEE60, A0A251UHC0, A0A251UL72, A0A251UM89, A0A251UMY3, A0A251UP68, A0A251UQ01, A0A251V011, A0A251V0Z0, A0A251V204, A0A251V3F5, A0A251V4W6, A0A251VC16, A0A251VCU3, A0A251VN28, A0A251VRX8
Mixed, incl. Protein of unknown function DUF3755, and B3 domain-containing protein At2g31720-like: A0A251RT67, A0A251RUB0, A0A251RWK4, A0A251S2D9, A0A251S2F9, A0A251S2U4, A0A251S3N5, A0A251SS88, A0A251SVZ7, A0A251SZP4, A0A251T7Q4, A0A251TCR5, A0A251U260, A0A251U3S7, A0A251U480, A0A251U8K3, A0A251U8K7, MEE60, A0A251UL72, A0A251UM89, A0A251UMY3, A0A251UP68, A0A251V0Z0, A0A251V204, A0A251V3F5, A0A251VC16, A0A251VN28
Mixed, incl. Protein of unknown function DUF3755, and Methyltransferase domain: A0A251RT67, A0A251RWK4, A0A251S2D9, A0A251S2F9, A0A251SS88, A0A251TCR5, A0A251U260, A0A251U3S7, A0A251U480, A0A251U8K3, A0A251U8K7, MEE60, A0A251UL72, A0A251UM89, A0A251UMY3, A0A251UP68, A0A251V0Z0, A0A251V204, A0A251V3F5, A0A251VC16, A0A251VN28
Mixed, incl. Protein of unknown function DUF3755, and Methyltransferase domain: A0A251RT67, A0A251RWK4, A0A251S2D9, A0A251SS88, A0A251TCR5, A0A251U3S7, A0A251U480, MEE60, A0A251UL72, A0A251UM89, A0A251UMY3, A0A251UP68, A0A251V0Z0, A0A251V204, A0A251VC16
Mixed, incl. Methyltransferase domain, and Regulation of histone H3-K9 acetylation: A0A251RT67, A0A251S2D9, A0A251SS88, MEE60, A0A251UL72, A0A251UM89, A0A251UMY3, A0A251UP68, A0A251V0Z0, A0A251V204
Mixed, incl. Regulation of histone H3-K9 acetylation, and Dipeptidyl-peptidase activity: A0A251S2D9, A0A251SS88, MEE60, A0A251UM89, A0A251V204
Eukaryotic translation initiation factor 4F complex, and ISG15 antiviral mechanism: A0A251RNZ7, A0A251RSV6, IF4E1, PAB3, A0A251RZH9, A0A251S161, IF4E1-2, LSP1, A0A251SL11, A0A251SY27, eIFiso4G1, A0A251T6Z5, A0A251TDG5, A0A251TLA0, A0A251TLT4, A0A251TPY8, A0A251TQE9, A0A251TQN5, IF4A8, A0A251U0H6, A0A251UBG8, A0A251UL91, IF4E1-3, IF411, A0A251V8D9, A0A251V998, A0A251VBI3, A0A251VGC5, PAB7
Mixed, incl. Protein of unknown function DUF604, and Protein kinase C conserved region 1 (C1) domains (Cysteine-rich domains): A0A251S5L8, A0A251SPK5, A0A251SZ48, A0A251TAQ2, A0A251TDN9, A0A251TY60, A0A251TZ30, A0A251U9J8, A0A251UHC0, A0A251UQ01, A0A251V011, A0A251V4W6, A0A251VCU3, A0A251VRX8
